Organism: Salmonirosea aquatica. Proteins placed by automatic annotation (unreviewed entries).

Member: molybdopterin adenylyltransferase (EC 2.7.7.75). Genes: GBK04_15530 (A0A7C9F466)
  molybdopterin + ATP + H(+) = adenylyl-molybdopterin + diphosphate [RHEA:31331]
Member: molybdopterin molybdotransferase (EC 2.10.1.1). Genes: GBK04_15515 (A0A7C9BBA8)
  adenylyl-molybdopterin + molybdate = Mo-molybdopterin + AMP + H(+) [RHEA:35047]
Member: GTP 3',8-cyclase (EC 4.1.99.22). Genes: moaA (GBK04_15535, A0A7C9F6X3)
  GTP + AH2 + S-adenosyl-L-methionine = (8S)-3',8-cyclo-7,8-dihydroguanosine 5'-triphosphate + 5'-deoxyadenosine + L-methionine + A + H(+) [RHEA:49576]

Pathway: molybdopterin biosynthesis (cofactor biosynthesis) in Salmonirosea aquatica.
